Organism: Bordetella bronchiseptica RB50. Proteins placed by automatic annotation (unreviewed entries).

Other members. Genes: BB0212 (A0A0H3LGP8)

Pathway: L-methionine biosynthesis via salvage pathway (amino-acid biosynthesis) in Bordetella bronchiseptica RB50.
